# Cell division > meiotic recombination > meiotic initiation > regulatory protein (DYAD/SWI1)

Organism: Arabidopsis thaliana
Source: MapMan bin assignment (MapMan store resource 532)

Genes assigned to this bin (2):
- SWI1 (SWITCH1)
- AT5G23610 (DYAD protein)

Identifier: 13.3.1.2
Parent bin: Cell division > meiotic recombination > meiotic initiation
